Organism: Catharus fuscescens. Proteins placed by automatic annotation (unreviewed entries).

Member: aminocarboxymuconate-semialdehyde decarboxylase (EC 4.1.1.45). Genes: Acmsd (CATFUS_R12613, A0A7L2D8E1)
  (2Z,4Z)-2-amino-3-carboxymuconate 6-semialdehyde + H(+) = 2-aminomuconate 6-semialdehyde + CO2 [RHEA:16557]

Pathway: quinolate metabolism (secondary metabolite metabolism) in Catharus fuscescens.
